L-isoleucine biosynthesis in Colletotrichum chlorophyti

Class: Amino-acid biosynthesis. Proteins placed by automatic annotation (unreviewed entries).

Sub-pathway: 2-oxobutanoate from L-threonine
Step 1 of 1: threonine ammonia-lyase (EC 4.3.1.19). Genes: CCHL11_06758 (A0A1Q8RYX9)
  L-threonine = 2-oxobutanoate + NH4(+) [RHEA:22108]

Sub-pathway: L-isoleucine from 2-oxobutanoate
Step 1 of 4: acetolactate synthase (EC 2.2.1.6). Genes: CCHL11_02155 (A0A1Q8S768)
  2 pyruvate + H(+) = (2S)-2-acetolactate + CO2 [RHEA:25249]
Step 2 of 4: ketol-acid reductoisomerase (NADP(+)) (EC 1.1.1.86); ketol-acid reductoisomerase [NAD(P)(+)] (EC 1.1.1.383). Genes: CCHL11_08451 (A0A1Q8RQ93)
  (2R)-2,3-dihydroxy-3-methylbutanoate + NADP(+) = (2S)-2-acetolactate + NADPH + H(+) [RHEA:22068]
  (2R,3R)-2,3-dihydroxy-3-methylpentanoate + NADP(+) = (S)-2-ethyl-2-hydroxy-3-oxobutanoate + NADPH + H(+) [RHEA:13493]
Step 3 of 4: dihydroxy-acid dehydratase (EC 4.2.1.9). Genes: CCHL11_02448 (A0A1Q8S5P9)
  (2R,3R)-2,3-dihydroxy-3-methylpentanoate = (S)-3-methyl-2-oxopentanoate + H2O [RHEA:27694]
  (2R)-2,3-dihydroxy-3-methylbutanoate = 3-methyl-2-oxobutanoate + H2O [RHEA:24809]

Not placed at a step:
Other members. Genes: CCHL11_01546 (A0A1Q8RY87)
